Organism: Halorhodospira halochloris. Proteins placed by automatic annotation (unreviewed entries).

Sub-pathway: dUMP from dCTP (dUTP route)
Step 1 of 2: dCTP deaminase (EC 3.5.4.13). Genes: dcd (HH1059_04700, A0A0X8X8T4)
  dCTP + H2O + H(+) = dUTP + NH4(+) [RHEA:22680]
Step 2 of 2: dUTP diphosphatase (EC 3.6.1.23). Genes: dut (HH1059_01590, A0A120MZG5)
  dUTP + H2O = dUMP + diphosphate + H(+) [RHEA:10248]

Pathway: dUMP biosynthesis (pyrimidine metabolism) in Halorhodospira halochloris.
